Phosphatidylglycerol biosynthesis in Desulforhopalus singaporensis

Class: Phospholipid metabolism. Proteins placed by automatic annotation (unreviewed entries).

Other members. Genes: SAMN05660330_02107 (A0A1H0QY80)
